Organism: Burkholderia paludis. Proteins placed by automatic annotation (unreviewed entries).

Sub-pathway: 2,5-dioxopentanoate from D-glucarate
Step 1 of 2: glucarate dehydratase (EC 4.2.1.40). Genes: BPA30113_07069 (A0A6J5F4A2)
  D-glucarate = 5-dehydro-4-deoxy-D-glucarate + H2O [RHEA:14573]
Step 2 of 2: 5-dehydro-4-deoxyglucarate dehydratase (EC 4.2.1.41). Genes: BPA30113_06933 (A0A6J5F206)
  5-dehydro-4-deoxy-D-glucarate + H(+) = 2,5-dioxopentanoate + CO2 + H2O [RHEA:24608]

Pathway: D-glucarate degradation (carbohydrate acid metabolism) in Burkholderia paludis.
